L-proline degradation into L-glutamate in Powellomyces hirtus

Class: Amino-acid degradation. Proteins placed by automatic annotation (unreviewed entries).

Sub-pathway: L-glutamate from L-proline
Step 2 of 2: L-glutamate gamma-semialdehyde dehydrogenase (EC 1.2.1.88). Genes: PUT2 (PhCBS80983_g04272, A0A507DZL5)
  L-glutamate 5-semialdehyde + NAD(+) + H2O = L-glutamate + NADH + 2 H(+) [RHEA:30235]
